Organism: Methanobacterium bryantii. Proteins placed by automatic annotation (unreviewed entries).

Member: deoxyhypusine synthase (EC 2.5.1.46). Genes: dys (ASJ80_07920, A0A2A2H8R1)
  [eIF5A protein]-L-lysine + spermidine = [eIF5A protein]-deoxyhypusine + propane-1,3-diamine [RHEA:33299]

Pathway: eIF5A hypusination (protein modification) in Methanobacterium bryantii.
